Organism: Durio zibethinus
Source: MapMan bin assignment (PLAZA 5.0)

Genes assigned to this bin (2):
- Duzib147G1502
- Duzib264G0334

MapMan bin: Cell wall organisation > hemicellulose > heteromannan > biosynthesis > galactoglucomannan galactosyltransferase (MUCI10)
Identifier: 21.2.3.1.3
Parent bin: Cell wall organisation > hemicellulose > heteromannan > biosynthesis
